sucrose degradation IV (sucrose phosphorylase) in Fragilariopsis cylindrus
Subsystem of 16bestgem Fragilariopsis cylindrus, a genome-scale metabolic model of Fragilariopsis cylindrus. It holds 3 reactions and 15 genes.

1. putative fructokinase (FRUCTOKINASE-RXN)
   β-D-fructofuranose + ATP → H+ + β-D-fructofuranose 6-phosphate + ADP  (cytosol)
   Genes: (FRACYDRAFT_241978) or (FRACYDRAFT_193936 and FRACYDRAFT_234964) or (FRACYDRAFT_159706)

2. putative glucose-6-phosphate isomerase (PGLUCISOM-RXN)
   α-D-glucose 6-phosphate ⇌ β-D-fructofuranose 6-phosphate  (cytosol)
   Genes: (FRACYDRAFT_274454 and FRACYDRAFT_291634) or (FRACYDRAFT_139522) or (FRACYDRAFT_240160 and FRACYDRAFT_235074) or (FRACYDRAFT_240160 and FRACYDRAFT_274454 and FRACYDRAFT_291634 and FRACYDRAFT_235074) or (FRACYDRAFT_274454) or (FRACYDRAFT_235074) or (FRACYDRAFT_291634) or (FRACYDRAFT_186177)

3. putative chloroplast phosphoglucomutase (PHOSPHOGLUCMUT-RXN)
   α-D-glucopyranose 1-phosphate ⇌ D-glucopyranose 6-phosphate  (cytosol)
   Genes: (FRACYDRAFT_263231) or (FRACYDRAFT_213392) or (FRACYDRAFT_186177) or (FRACYDRAFT_223740) or (FRACYDRAFT_237597) or (FRACYDRAFT_144910)

Genes: FRACYDRAFT_241978, FRACYDRAFT_193936, FRACYDRAFT_234964, FRACYDRAFT_159706, FRACYDRAFT_274454, FRACYDRAFT_291634, FRACYDRAFT_139522, FRACYDRAFT_240160, FRACYDRAFT_235074, FRACYDRAFT_186177, FRACYDRAFT_263231, FRACYDRAFT_213392, FRACYDRAFT_223740, FRACYDRAFT_237597, FRACYDRAFT_144910